Glycogen biosynthesis in Butyrivibrio proteoclasticus B316

Class: Glycan biosynthesis. Proteins placed by automatic annotation (unreviewed entries).

Member: glucose-1-phosphate adenylyltransferase (EC 2.7.7.27). Genes: glgC (bpr_I0290, E0RYF7), glgC (bpr_I1045, E0S1W2)
  alpha-D-glucose 1-phosphate + ATP + H(+) = ADP-alpha-D-glucose + diphosphate [RHEA:12120]
Member: starch synthase (EC 2.4.1.21). Genes: glgA (bpr_I1257, E0S2M8)
  [(1->4)-alpha-D-glucosyl](n) + ADP-alpha-D-glucose = [(1->4)-alpha-D-glucosyl](n+1) + ADP + H(+) [RHEA:18189]
Other members. Genes: glgB1 (bpr_I0060, E0RUC2), glgB2 (bpr_I1344, E0RUP1)
